Valine, leucine, and isoleucine metabolism in Sulfitobacter noctilucae NB 68
Subsystem of EMBL GEMs Sulfitobacter noctilucae NB 68, a genome-scale metabolic model of Sulfitobacter noctilucae NB 68. It holds 19 reactions and 21 genes.
The model file names no subsystems; reactions are grouped by the subsystem or pathway that their identifiers have in BiGG, VMH, KEGG or MetaCyc, so a group may be only a fragment of its pathway.

reaction | equation | compartment | EC | gene rule | PMID
3-hydroxyisobutyryl-CoA hydrolase | H2O + (S)-3-Hydroxyisobutyryl-CoA -> CoA + H+ + 3-Hydroxy-2-methylpropanoate | cytosol | 3.1.2.4 | WP_052862605.1 | -
3-hydroxyisobutyrate dehydrogenase | NAD+ + 3-Hydroxy-2-methylpropanoate -> H+ + NADH + (S)-Methylmalonate semialdehyde | cytosol | 1.1.1.35 | WP_025052718.1 | -
Acetolactate synthase | H+ + 2 Pyruvate -> (S)-2-Acetolactate + CO2 | cytosol | 2.2.1.6 | WP_025052452.1 or (WP_025052787.1 and WP_025052788.1) | -
Ketol-acid reductoisomerase (2,3-dihydroxy-3-methylbutanoate) | (R)-2,3-Dihydroxy-3-methylbutanoate + NADP+ <-> (S)-2-Acetolactate + H+ + NADPH | cytosol | 1.1.1.86 | WP_025053420.1 | -
Acyl CoA dehydrogenase  isobutyryl CoA | O2 + 2 Isobutyryl-CoA -> 2 H2O + 2 2-Methylprop-2-enoyl-CoA | cytosol | 1.3.99.2 | WP_025052719.1 | -
Dihydroxy-acid dehydratase (2,3-dihydroxy-3-methylbutanoate) | (R)-2,3-Dihydroxy-3-methylbutanoate -> 3-Methyl-2-oxobutanoate + H2O | cytosol | 4.2.1.9 | WP_025050233.1 | -
2-isopropylmalate synthase | 3-Methyl-2-oxobutanoate + Acetyl-CoA + H2O -> 3-Carboxy-3-hydroxy-4-methylpentanoate + CoA + H+ | cytosol | 2.3.3.13 | WP_025050423.1 or WP_025053199.1 | -
2-isopropylmalate hydratase | 2-Isopropylmaleate + H2O <-> 3-Carboxy-3-hydroxy-4-methylpentanoate | cytosol | 4.2.1.33 | WP_025051579.1 or (WP_025050942.1 and WP_025050943.1) or (WP_025050943.1 and WP_025051579.1) or (WP_025051579.1 and WP_025051580.1) | -
Valine transaminase | 2-Oxoglutarate + L-Valine <-> 3-Methyl-2-oxobutanoate + L-Glutamate | cytosol | 2.6.1.6 | WP_025050967.1 or WP_025051665.1 or WP_025052162.1 | -
Isoleucine transaminase | 2-Oxoglutarate + L-Isoleucine <-> (S)-3-Methyl-2-oxopentanoate + L-Glutamate | cytosol | 2.6.1.42 | WP_025051665.1 or WP_025052162.1 | -
Leucine transaminase | 2-Oxoglutarate + L-Leucine <-> 4-Methyl-2-oxopentanoate + L-Glutamate | cytosol | 2.6.1.67 | WP_025050967.1 or WP_025051665.1 | -
Leucine transaminase (irreversible) | 4-Methyl-2-oxopentanoate + L-Glutamate -> 2-Oxoglutarate + L-Leucine | cytosol | 2.6.1.67 | WP_025051548.1 or WP_025051665.1 or WP_025052162.1 | -
3-isopropylmalate dehydrogenase | 3-Carboxy-2-hydroxy-4-methylpentanoate + NAD+ -> 3-Carboxy-4-methyl-2-oxopentanoate + H+ + NADH | cytosol | 1.1.1.85 | WP_025051583.1 | -
2-Oxo-4-methyl-3-carboxypentanoate decarboxylation | 3-Carboxy-4-methyl-2-oxopentanoate + H+ -> 4-Methyl-2-oxopentanoate + CO2 | cytosol | 1.1.1.85 | none (spontaneous) | -
3-isopropylmalate dehydratase | 3-Carboxy-2-hydroxy-4-methylpentanoate <-> 2-Isopropylmaleate + H2O | cytosol | 4.2.1.33 | WP_025051579.1 or (WP_025050942.1 and WP_025050943.1) or (WP_025050943.1 and WP_025051579.1) or (WP_025051579.1 and WP_025051580.1) | -
L-threonine deaminase | L-Threonine -> 2-Oxobutanoate + Ammonium | cytosol | 4.3.1.19 | WP_025050772.1 or WP_025051786.1 | -
2-aceto-2-hydroxybutanoate synthase | 2-Oxobutanoate + H+ + Pyruvate -> (S)-2-Aceto-2-hydroxybutanoate + CO2 | cytosol | 2.2.1.6 | WP_025052787.1 and WP_025052788.1 | -
Ketol-acid reductoisomerase (2-Acetolactate) | (S)-2-Aceto-2-hydroxybutanoate + H+ + NADPH <-> (R)-2,3-Dihydroxy-3-methylpentanoate + NADP+ | cytosol | 1.1.1.86 | WP_025053420.1 | -
Dihydroxy-acid dehydratase (2,3-dihydroxy-3-methylpentanoate) | (R)-2,3-Dihydroxy-3-methylpentanoate -> (S)-3-Methyl-2-oxopentanoate + H2O | cytosol | 4.2.1.9 | - | -